A KEGG organism pathway
Organism: Kitasatospora setae (Prokaryotes > Bacteria > Actinomycetota > Kitasatospora)
The steps and any description are KEGG's general ones. This genome's genes are matched to them by orthology.

Genes:
- rpsA (KSE_20210): putative ribosomal protein S1 [K02945]
- rpsB (KSE_52570): putative ribosomal protein S2 [K02967]
- rpsC (KSE_31620): putative ribosomal protein S3 [K02982]
- rpsD (KSE_14260): putative ribosomal protein S4 [K02986]
- rpsE (KSE_31510): putative ribosomal protein S5 [K02988]
- rpsF (KSE_38910): putative ribosomal protein S6 [K02990]
- rpsG (KSE_31840): putative ribosomal protein S7 [K02992]
- rpsH (KSE_31540): putative ribosomal protein S8 [K02994]
- rpsI (KSE_31280): putative ribosomal protein S9 [K02996]
- rpsJ (KSE_31690): putative ribosomal protein S10 [K02946]
- rpsK (KSE_31350): putative ribosomal protein S11 [K02948]
- rpsL (KSE_31850): putative ribosomal protein S12 [K02950]
- rpsM (KSE_31360): putative ribosomal protein S13 [K02952]
- rpsN (KSE_31550): putative ribosomal protein S14 [K02954]
- rpsO (KSE_53280): putative ribosomal protein S15 [K02956]
- rpsP (KSE_51880): putative ribosomal protein S16 [K02959]
- rpsQ (KSE_31590): putative ribosomal protein S17 [K02961]
- rpsR (KSE_38890): putative ribosomal protein S18 [K02963]
- rpsS (KSE_31640): putative ribosomal protein S19 [K02965]
- rpsT (KSE_25820): putative ribosomal protein S20 [K02968]
- rplA (KSE_32040): putative ribosomal protein L1 [K02863]
- rplB (KSE_31650): putative ribosomal protein L2 [K02886]
- rplC (KSE_31680): putative ribosomal protein L3 [K02906]
- rplD (KSE_31670): putative ribosomal protein L4 [K02926]
- rplE (KSE_31560): putative ribosomal protein L5 [K02931]
- rplF (KSE_31530): putative ribosomal protein L6 [K02933]
- KSE_13760: hypothetical protein [K02935]
- rplL (KSE_32010): putative ribosomal protein L7/L12 [K02935]
- rplI (KSE_38880): putative ribosomal protein L9 [K02939]
- rplJ (KSE_32020): putative ribosomal protein L10 [K02864]
- rplK (KSE_32050): putative ribosomal protein L11 [K02867]
- rplM (KSE_31290): putative ribosomal protein L13 [K02871]
- rplN (KSE_31580): putative ribosomal protein L14 [K02874]
- rplO (KSE_31490): putative ribosomal protein L15 [K02876]
- rplP (KSE_31610): putative ribosomal protein L16 [K02878]
- rplQ (KSE_31330): putative ribosomal protein L17 [K02879]
- rplR (KSE_31520): putative ribosomal protein L18 [K02881]
- rplS (KSE_51920): putative ribosomal protein L19 [K02884]
- rplT (KSE_15220): putative ribosomal protein L20 [K02887]
- rplU (KSE_26060): putative ribosomal protein L21 [K02888]
- rplV (KSE_31630): putative ribosomal protein L22 [K02890]
- rplW (KSE_31660): putative ribosomal protein L23 [K02892]
- rplX (KSE_31570): putative ribosomal protein L24 [K02895]
- rplY (KSE_46420): putative ribosomal protein L25 [K02897]
- rpmA (KSE_26050): putative ribosomal protein L27 [K02899]
- rpmB (KSE_51560): putative ribosomal protein L28 [K02902]
- rpmC (KSE_31600): putative ribosomal protein L29 [K02904]
- rpmD (KSE_31500): putative ribosomal protein L30 [K02907]
- rpmE2 (KSE_14020): putative ribosomal protein L31 [K02909]
- rpmE1 (KSE_50050): putative ribosomal protein L31 [K02909]
- rpmF (KSE_51640): putative ribosomal protein L32 [K02911]
- rpmG1 (KSE_14010): putative ribosomal protein L33 [K02913]
- rpmG2 (KSE_32170): putative ribosomal protein L33 [K02913]
- rpmH (KSE_39180): putative ribosomal protein L34 [K02914]
- rpmI (KSE_15230): putative ribosomal protein L35 [K02916]
- rpmJ1 (KSE_31370): putative ribosomal protein L36 [K02919]
- rpmJ2 (KSE_68030): putative ribosomal protein L36 [K02919]
- KSE_r0003: 16S ribosomal RNA [K01977]
- KSE_r0006: 16S ribosomal RNA [K01977]
- KSE_r0009: 16S ribosomal RNA [K01977]
- KSE_r0012: 16S ribosomal RNA [K01977]
- KSE_r0013: 16S ribosomal RNA [K01977]
- KSE_r0016: 16S ribosomal RNA [K01977]
- KSE_r0019: 16S ribosomal RNA [K01977]
- KSE_r0022: 16S ribosomal RNA [K01977]
- KSE_r0025: 16S ribosomal RNA [K01977]
- KSE_r0002: 23S ribosomal RNA [K01980]
- KSE_r0005: 23S ribosomal RNA [K01980]
- KSE_r0008: 23S ribosomal RNA [K01980]
- KSE_r0011: 23S ribosomal RNA [K01980]
- KSE_r0014: 23S ribosomal RNA [K01980]
- KSE_r0017: 23S ribosomal RNA [K01980]
- KSE_r0020: 23S ribosomal RNA [K01980]
- KSE_r0023: 23S ribosomal RNA [K01980]
- KSE_r0026: 23S ribosomal RNA [K01980]
- KSE_r0001: 5S ribosomal RNA [K01985]
- KSE_r0004: 5S ribosomal RNA [K01985]
- KSE_r0007: 5S ribosomal RNA [K01985]
- KSE_r0010: 5S ribosomal RNA [K01985]
- KSE_r0015: 5S ribosomal RNA [K01985]
- KSE_r0018: 5S ribosomal RNA [K01985]
- KSE_r0021: 5S ribosomal RNA [K01985]
- KSE_r0024: 5S ribosomal RNA [K01985]
- KSE_r0027: 5S ribosomal RNA [K01985]

This pathway is Ribosome - Kitasatospora setae.
KEGG pathway ksk03010
Class: Genetic Information Processing > Translation
